One subsystem of AGORA2 Parabacteroides goldsteinii CL02T12C30, a genome-scale metabolic model of Parabacteroides goldsteinii CL02T12C30, version 2.01: 3 reactions and 9 genes.
Reactions are grouped by the subsystem they have in other AGORA2 strains.

1. Superoxide Dismutase, EC 1.15.1.1
   2 H+ + 2 superoxide -> Hydrogen peroxide + O2  (cytoplasm)
   Genes: HMPREF1076_RS16540
   KEGG R00275; MetaNetX MNXR104498

2. hydrogen peroxide reductase (thioredoxin), EC 1.11.1.7
   Hydrogen peroxide + Reduced thioredoxin -> 2 H2O + Oxidized thioredoxin  (cytoplasm)
   Genes: HMPREF1076_RS14650 or HMPREF1076_RS08025 or HMPREF1076_RS16535 or HMPREF1076_RS09815 or HMPREF1076_RS20670 or HMPREF1076_RS26140
   MetaNetX MNXR84323

3. Hydrogen-Peroxide:Hydrogen-Peroxide Oxidoreductase Ec:1.11.1.6
   2 Hydrogen peroxide -> 2 H2O + O2  (cytoplasm)
   Genes: WP_007657135.1 or HMPREF1076_RS19850 or WP_007657135.1 or HMPREF1076_RS19850
   MetaNetX MNXR1045

Subsystem: ROS detoxification